Alternate Carbon Metabolism in Colwellia marinimaniae MTCD1
Subsystem of EMBL GEMs Colwellia marinimaniae MTCD1, a genome-scale metabolic model of Colwellia marinimaniae MTCD1. It holds 56 reactions and 42 genes.
The model file names no subsystems; reactions are grouped by the subsystem or pathway that their identifiers have in BiGG, VMH, KEGG or MetaCyc, so a group may be only a fragment of its pathway.

1. Arabinose-5-phosphate isomerase (A5PISO), EC 5.3.1.13
   D-Ribulose 5-phosphate <-> D-Arabinose 5-phosphate  (cytosol)
   Genes: WP_057182595.1 or WP_057183357.1

2. N-acetylmuramate 6-phosphate hydrolase (ACM6PH), EC 4.2.1.126
   N-acetylmuramate 6-phosphate + H2O -> N-Acetyl-D-glucosamine 6-phosphate + D-Lactate  (cytosol)
   Genes: WP_057180782.1

3. N-acetylglucosamine-6-phosphate deacetylase (AGDC), EC 3.5.1.25
   N-Acetyl-D-glucosamine 6-phosphate + H2O -> Acetate + D-Glucosamine 6-phosphate  (cytosol)
   Genes: WP_057179883.1

4. Glucosamine-6-phosphate deaminase (G6PDA), EC 3.5.99.6
   D-Glucosamine 6-phosphate + H2O -> D-Fructose 6-phosphate + Ammonium  (cytosol)
   Genes: WP_057179870.1

5. Mannose-6-phosphate isomerase (MAN6PI), EC 5.3.1.8
   D-Mannose 6-phosphate <-> D-Fructose 6-phosphate  (cytosol)
   Genes: WP_057182472.1

6. N-acetylmannosamine 6-phosphate epimerase (AMANAPEr), EC 5.1.3.9
   N-Acetyl-D-mannosamine 6-phosphate <-> N-Acetyl-D-glucosamine 6-phosphate  (cytosol)

7. Alcohol dehydrogenase (methanol) (ALCD1), EC 1.1.1.244
   Methanol + NAD+ <-> Formaldehyde + H+ + NADH  (cytosol)

8. Alcohol dehydrogenase (glycerol) (ALCD19), EC 1.1.1.72
   D-Glyceraldehyde + H+ + NADH <-> Glycerol + NAD+  (cytosol)
   Genes: WP_057179373.1 or WP_057179721.1 or WP_057181715.1

9. Glycerol kinase (GLYK), EC 2.7.1.30
   ATP + Glycerol -> ADP + Glycerol 3-phosphate + H+  (cytosol)
   Genes: WP_057182455.1

10. Glycerol-3-phosphate dehydrogenase (NADP) (G3PD2), EC 1.1.1.94
   Glycerol 3-phosphate + NADP+ <-> Dihydroxyacetone phosphate + H+ + NADPH  (cytosol)
   Genes: WP_057182391.1

11. Alkaline phosphatase (ALKP), EC 3.1.3.2
   Dihydroxyacetone phosphate + H2O -> Dihydroxyacetone + Phosphate  (cytosol)
   Genes: WP_057181341.1

12. Alcohol dehydrogenase (butanol) (ALCD4), EC 1.1.1, 1.1.1.-
   NAD+ + Butanol <-> Butanal + H+ + NADH  (cytosol)
   Genes: WP_057181715.1

13. Butyraldehyde:ferredoxin oxidoreductase (BUTAFDOR)
   Butanal + H2O + Ferredoxin (oxidized form 4:2) <-> Butyrate (n-C4:0) + 3 H+ + Ferredoxin (reduced form 4:2)  (cytosol)

14. 3-methyl-2-oxobutanoate dehydrogenase (ferredoxin) (VOR2b)
   3-Methyl-2-oxobutanoate + CoA + Ferredoxin (oxidized form 4:2) <-> CO2 + H+ + Isobutyryl-CoA + Ferredoxin (reduced form 4:2)  (cytosol)

15. N-acetyl-D-mannosamine kinase (AMANK), EC 2.7.1.60
   N-Acetyl-D-mannosamine + ATP -> N-Acetyl-D-mannosamine 6-phosphate + ADP + H+  (cytosol)

16. L-fucose isomerase (ARABDI), EC 5.3.1.3
   D Arabinose <-> D-Ribulose  (cytosol)
   Genes: WP_057181948.1

17. 3,5-cyclic-nucleotide phosphodiesterase (CDGUNPD)
   H2O + Cyclic diguanosine monophosphate -> H+ + 5-Phosphoguanylyl(3->5)guanosine  (cytosol)
   Genes: WP_057180205.1 or WP_057180437.1 or WP_057180505.1 or WP_057180517.1 or WP_057181501.1 or WP_057183350.1

18. Fatty acid oxidation (Butanoyl-CoA ) (FAO4)
   Butanoyl-CoA + FAD + H2O + NAD+ -> Acetoacetyl-CoA + FADH2 + H+ + NADH  (cytosol)
   Genes: WP_057179428.1 and WP_082606506.1

19. A-galactosidase (melibiose) (GALS3), EC 3.2.1.22
   H2O + Melibiose -> D-Galactose + D-Glucose  (cytosol)
   Genes: WP_057179828.1

20. Galactokinase (GALKr), EC 2.7.1.6
   ATP + D-Galactose <-> ADP + Alpha-D-Galactose 1-phosphate + H+  (cytosol)
   Genes: WP_057181335.1

21. UDPglucose--hexose-1-phosphate uridylyltransferase (UGLT), EC 2.7.7.12
   Alpha-D-Galactose 1-phosphate + UDPglucose <-> D-Glucose 1-phosphate + UDPgalactose  (cytosol)
   Genes: WP_057181071.1

22. Phosphoglucomutase (PGMT), EC 5.4.2.5
   D-Glucose 1-phosphate <-> D-Glucose 6-phosphate  (cytosol)
   Genes: WP_057180318.1

23. UDPglucose 4-epimerase (UDPG4E), EC 5.1.3.2
   UDPglucose <-> UDPgalactose  (cytosol)
   Genes: WP_057181232.1

24. Xylose isomerase (XYLI2), EC 5.3.1.5
   D-Glucose <-> D-Fructose  (cytosol)

25. Glycolate oxidase (GLYCTO2)
   Glycolate + Ubiquinone-8 -> Glyoxylate + Ubiquinol-8  (cytosol)

26. Glycolate oxidase (GLYCTO4)
   2-Demethylmenaquinone 8 + Glycolate -> 2-Demethylmenaquinol 8 + Glyoxylate  (cytosol)

27. Gluconokinase (GNK), EC 2.7.1.12
   ATP + D-Gluconate -> 6-Phospho-D-gluconate + ADP + H+  (cytosol)
   Genes: WP_082606560.1

28. Hexokinase (D-mannose:ATP) (HEX4), EC 2.7.1.7
   ATP + D-Mannose -> ADP + H+ + D-Mannose 6-phosphate  (cytosol)

29. Phosphomannomutase (PMANM), EC 5.4.2.8
   D-Mannose 1-phosphate <-> D-Mannose 6-phosphate  (cytosol)
   Genes: WP_057179384.1

30. Hydroxypyruvate isomerase (HPYRI), EC 5.3.1.22
   Hydroxypyruvate <-> 2-Hydroxy-3-oxopropanoate  (cytosol)

31. Tartronate semialdehyde reductase (TRSARr), EC 1.1.1.60
   2-Hydroxy-3-oxopropanoate + H+ + NADH <-> (R)-Glycerate + NAD+  (cytosol)
   Genes: WP_057181296.1

32. Hydroxypyruvate reductase (NADH) (HPYRRx), EC 1.1.1.81
   H+ + Hydroxypyruvate + NADH -> (R)-Glycerate + NAD+  (cytosol)
   Genes: WP_057179705.1 or WP_057182233.1

33. Hydroxypyruvate reductase (NADPH) (HPYRRy), EC 1.1.1.81
   H+ + Hydroxypyruvate + NADPH -> (R)-Glycerate + NADP+  (cytosol)
   Genes: WP_057179705.1

34. B-galactosidase (LACZ), EC 3.2.1.23
   H2O + Lactose -> D-Galactose + D-Glucose  (cytosol)
   Genes: WP_057183067.1

35. B-galactosidase (LACZpp), EC 3.2.1.23
   H2O + Lactose -> D-Galactose + D-Glucose  (periplasm)
   Genes: WP_082606553.1

36. Maltodextrin glucosidase (maltoheptaose) (MLTG5), EC 3.2.1.20
   H2O + Maltoheptaose -> D-Glucose + Maltohexaose  (cytosol)
   Genes: WP_057179828.1 or WP_057179856.1

37. Maltodextrin glucosidase (maltohexaose) (MLTG4), EC 3.2.1.20
   H2O + Maltohexaose -> D-Glucose + Maltopentaose  (cytosol)
   Genes: WP_057179828.1 or WP_057179856.1

38. Maltodextrin glucosidase (maltopentaose) (MLTG3), EC 3.2.1.74
   H2O + Maltopentaose -> D-Glucose + Maltotetraose  (cytosol)
   Genes: WP_057179828.1 or WP_057179856.1

39. Maltodextrin glucosidase (maltotetraose) (MLTG2)
   H2O + Maltotetraose -> D-Glucose + Maltotriose  (cytosol)
   Genes: WP_057179828.1 or WP_057179856.1

40. Maltodextrin glucosidase (maltotriose) (MLTG1), EC 3.2.1.20
   H2O + Maltotriose -> D-Glucose + Maltose  (cytosol)
   Genes: WP_057179828.1 or WP_057179856.1

41. Propanediol dehydratase (PPDD), EC 4.2.1.28
   (S)-Propane-1,2-diol -> H2O + Propanal  (cytosol)

42. Aldehyde dehydrogenase (propanal, NADP) (ALDD3y)
   H2O + NADP+ + Propanal -> 2 H+ + NADPH + Propionate (n-C3:0)  (cytosol)
   Genes: WP_057181405.1

43. Acetate-CoA ligase (ADP-forming) (ACCOAL), EC 6.2.1.13
   ATP + CoA + Propionate (n-C3:0) -> ADP + Phosphate + Propanoyl-CoA  (cytosol)

44. 2-methylcitrate synthase (MCITS), EC 2.3.3.5
   H2O + Oxaloacetate + Propanoyl-CoA -> 2-Methylcitrate + CoA + H+  (cytosol)
   Genes: WP_057180847.1

45. 2-methylcitrate dehydratase (MCITD), EC 4.2.1.79
   2-Methylcitrate -> Cis-2-Methylaconitate + H2O  (cytosol)

46. 2-methylisocitrate dehydratase (MICITDr), EC 4.2.1.99
   Cis-2-Methylaconitate + H2O <-> Methylisocitrate  (cytosol)
   Genes: WP_057183056.1

47. Methylisocitrate lyase (MCITL2), EC 4.1.3.30
   Methylisocitrate <-> Pyruvate + Succinate  (cytosol)
   Genes: WP_057180846.1

48. Phosphate acetyltransferase (PTA2), EC 2.3.1.8
   Phosphate + Propanoyl-CoA -> CoA + Propanoyl phosphate  (cytosol)
   Genes: WP_057180601.1

49. Propionate kinase (PPAKr), EC 2.7.2.15
   ADP + Propanoyl phosphate <-> ATP + Propionate (n-C3:0)  (cytosol)
   Genes: WP_057180602.1

50. Phosphopentomutase (PPM), EC 5.4.2, 5.4.2.2, 5.4.2.7
   Alpha-D-Ribose 1-phosphate <-> Alpha-D-Ribose 5-phosphate  (cytosol)
   Genes: WP_057181322.1

51. Phosphopentomutase 2 (deoxyribose) (PPM2), EC 5.4.2.7
   2-Deoxy-D-ribose 1-phosphate <-> 2-Deoxy-D-ribose 5-phosphate  (cytosol)
   Genes: WP_057181322.1

52. Deoxyribose-phosphate aldolase (DRPA), EC 4.1.2.4
   2-Deoxy-D-ribose 5-phosphate -> Acetaldehyde + Glyceraldehyde 3-phosphate  (cytosol)
   Genes: WP_057181325.1

53. Aldehyde dehydrogenase (acetaldehyde, NAD) (ALDD2x), EC 1.2.1.5
   Acetaldehyde + H2O + NAD+ -> Acetate + 2 H+ + NADH  (cytosol)
   Genes: WP_057181405.1

54. Aldehyde dehydrogenase (acetaldehyde, NADP) (ALDD2y), EC 1.2.1.5
   Acetaldehyde + H2O + NADP+ -> Acetate + 2 H+ + NADPH  (cytosol)
   Genes: WP_057181405.1

55. Ribokinase (RBK), EC 2.7.1.15
   ATP + D-Ribose -> ADP + H+ + Alpha-D-Ribose 5-phosphate  (cytosol)

56. Sucrose hydrolyzing enzyme (SUCR), EC 3.2.1.48
   H2O + Sucrose -> D-Fructose + D-Glucose  (cytosol)
   Genes: WP_057179856.1

Genes: WP_057182595.1, WP_057183357.1, WP_057180782.1, WP_057179883.1, WP_057179373.1, WP_057179721.1, WP_057181715.1, WP_057181405.1, WP_057181341.1, WP_057181948.1, WP_057180205.1, WP_057180437.1, WP_057180505.1, WP_057180517.1, WP_057181501.1, WP_057183350.1, WP_057181325.1, WP_057179428.1, WP_082606506.1, WP_057182391.1, WP_057179870.1, WP_057181335.1, WP_057179828.1, WP_057182455.1, WP_082606560.1, WP_057179705.1, WP_057182233.1, WP_057183067.1, WP_082606553.1, WP_057182472.1, WP_057180846.1, WP_057180847.1, WP_057183056.1, WP_057179856.1, WP_057180318.1, WP_057179384.1, WP_057180602.1, WP_057181322.1, WP_057180601.1, WP_057181296.1, WP_057181232.1, WP_057181071.1